# Predicted complex GLRX5-KRCC1-MCEE-MRRF and others
Organism: Homo sapiens
Complex Portal accession: CPX-15264

Components:
1. NAT1 (Arylamine N-acetyltransferase 1, UniProt P18440)
2. GLRX5 (Glutaredoxin-related protein 5, mitochondrial, UniProt Q86SX6)
3. NDNF (Protein NDNF, UniProt Q8TB73)
4. MRRF (Ribosome-recycling factor, mitochondrial, UniProt Q96E11)
5. MCEE (Methylmalonyl-CoA epimerase, mitochondrial, UniProt Q96PE7)
6. TBCB (Tubulin-folding cofactor B, UniProt Q99426)
7. KRCC1 (Lysine-rich coiled-coil protein 1, UniProt Q9NPI7)
8. NFU1 (NFU1 iron-sulfur cluster scaffold homolog, mitochondrial, UniProt Q9UMS0)

hu.MAP: huMAP3_12054.1
Evidence: machine learning method evidence used in automatic assertion (ECO:0008004)